Organism: Cucumis sativus

Inferred computationally, by protein orthology, from the curated rice pathway; names of forms and residue numbers follow that pathway's proteins.

Steps:

Step 1: a fatty acid+coenzyme A+ATP->a fatty acyl CoA+diphosphate+AMP
a fatty acid + CoA-SH + ATP -> FACoA + PPi + AMP
Location: cytosol
Enzyme or catalyst: Long-chain-fatty-acid--CoA ligase., long-chain fatty acid-CoA ligase activity (EC 6.2.1.3)
Where:
  a fatty acid = fatty acid
  CoA-SH = coenzyme A(4-)
  FACoA = fatty acyl-CoA(4-)
  Long-chain-fatty-acid--CoA ligase. = any of LOC101218462, LOC101212158

Participating genes (2): LOC101212158, LOC101218462

Pathway: Acyl-CoA synthetase pathway
Plant Reactome R-CSA-1119623

Part of: Fatty acid and lipid metabolism